Glycolate biosynthesis in Rhizobium vallis

Class: Organic acid metabolism. Proteins placed by automatic annotation (unreviewed entries).

Sub-pathway: glycolate from 2-phosphoglycolate
Step 1 of 1: phosphoglycolate phosphatase (EC 3.1.3.18). Genes: EFQ99_01300 (A0A432PSX3)
  2-phosphoglycolate + H2O = glycolate + phosphate [RHEA:14369]
